Organism: Kutzneria viridogrisea DSM 43870. Proteins placed by automatic annotation (unreviewed entries).

Sub-pathway: (S)-allantoin from urate
Step 1 of 3: factor independent urate hydroxylase (EC 1.7.3.3). Genes: KALB_4480 (W5WA83)
  urate + O2 + H2O = 5-hydroxyisourate + H2O2 [RHEA:21368]

Pathway: urate degradation (purine metabolism) in Kutzneria viridogrisea DSM 43870.
